Organism: Paraburkholderia phymatum STM815. Proteins placed by automatic annotation (unreviewed entries).

Sub-pathway: heme O from protoheme
Step 1 of 1: heme o synthase (EC 2.5.1.141). Genes: ctaB (Bphy_0286, B2JCB5)
  heme b + (2E,6E)-farnesyl diphosphate + H2O = Fe(II)-heme o + diphosphate [RHEA:28070]

Pathway: heme O biosynthesis (porphyrin-containing compound metabolism) in Paraburkholderia phymatum STM815.
